Organism: Vaccinium macrocarpon
Source: MapMan bin assignment (PLAZA 5.0)

Genes assigned to this bin (1):
- vmacro11898

MapMan bin: Photosynthesis > photophosphorylation > photosystem II > assembly > assembly factor (HCF243)
Identifier: 1.1.1.3.6
Parent bin: Photosynthesis > photophosphorylation > photosystem II > assembly
